Sulfur metabolism in Austwickia chelonae NBRC 105200
Subsystem of EMBL GEMs Austwickia chelonae NBRC 105200, a genome-scale metabolic model of Austwickia chelonae NBRC 105200. It holds 3 reactions and 3 genes.
The model file names no subsystems; reactions are grouped by the subsystem or pathway that their identifiers have in BiGG, VMH, KEGG or MetaCyc, so a group may be only a fragment of its pathway.

1. MSHAMID
   H2O + Bimane conjugated mycothiol (mtb) => 1D-myo-inositol 2-deoxy-D-glucopyranoside + Acetyl-cystine-bimane  (cytosol)
   Genes: WP_040321983.1

2. Mycothiol synthase (MSHS)
   Acetyl-CoA + Cys-1D-myo-inositol 2-deoxy-D-glucopyranoside => CoA + Mycothiol (reduced)  (cytosol)
   Genes: WP_006502560.1

3. Sulfite reductase (cytochrome) periplasmic (SULRpp)
   8 H+ + Sulfite + 6 Periplasmic cytochromes c type - reduced => 3 H2O + Hydrogen sulfide + 6 Periplasmic cytochromes c type oxidized  (periplasm)
   Genes: WP_006503571.1

Genes: WP_040321983.1, WP_006502560.1, WP_006503571.1